Organism: Candidatus Marinarcus aquaticus. Proteins placed by automatic annotation (unreviewed entries).

Sub-pathway: L-histidine from 5-phospho-alpha-D-ribose 1-diphosphate
Step 1 of 9: ATP phosphoribosyltransferase (EC 2.4.2.17). Genes: hisG (CRV04_07400, A0A4Q0XPY3)
  1-(5-phospho-beta-D-ribosyl)-ATP + diphosphate = 5-phospho-alpha-D-ribose 1-diphosphate + ATP [RHEA:18473]
Step 3 of 9: phosphoribosyl-AMP cyclohydrolase (EC 3.5.4.19); phosphoribosyl-ATP diphosphatase (EC 3.6.1.31). Genes: hisI (CRV04_05355, A0A4Q0XQW6), ribA (CRV04_02600, A0A4Q0XTR3)
  1-(5-phospho-beta-D-ribosyl)-5'-AMP + H2O = 1-(5-phospho-beta-D-ribosyl)-5-[(5-phospho-beta-D-ribosylamino)methylideneamino]imidazole-4-carboxamide [RHEA:20049]
  1-(5-phospho-beta-D-ribosyl)-ATP + H2O = 1-(5-phospho-beta-D-ribosyl)-5'-AMP + diphosphate + H(+) [RHEA:22828]
Step 4 of 9: 1-(5-phosphoribosyl)-5-[(5-phosphoribosylamino)methylideneamino]imidazole-4-carboxamide isomerase (EC 5.3.1.16). Genes: hisA (CRV04_00105, A0A4Q0XWZ2)
  1-(5-phospho-beta-D-ribosyl)-5-[(5-phospho-beta-D-ribosylamino)methylideneamino]imidazole-4-carboxamide = 5-[(5-phospho-1-deoxy-D-ribulos-1-ylimino)methylamino]-1-(5-phospho-beta-D-ribosyl)imidazole-4-carboxamide [RHEA:15469]
Step 5 of 9: imidazole glycerol-phosphate synthase (EC 4.3.2.10). Genes: hisF (CRV04_05615, A0A4Q0XUZ5)
  5-[(5-phospho-1-deoxy-D-ribulos-1-ylimino)methylamino]-1-(5-phospho-beta-D-ribosyl)imidazole-4-carboxamide + L-glutamine = D-erythro-1-(imidazol-4-yl)glycerol 3-phosphate + 5-amino-1-(5-phospho-beta-D-ribosyl)imidazole-4-carboxamide + L-glutamate + H(+) [RHEA:24793]
Step 5 of 9: imidazole glycerol-phosphate synthase (EC 4.3.2.10); glutaminase (EC 3.5.1.2). Genes: hisH (CRV04_00115, A0A4Q0XTQ4)
  5-[(5-phospho-1-deoxy-D-ribulos-1-ylimino)methylamino]-1-(5-phospho-beta-D-ribosyl)imidazole-4-carboxamide + L-glutamine = D-erythro-1-(imidazol-4-yl)glycerol 3-phosphate + 5-amino-1-(5-phospho-beta-D-ribosyl)imidazole-4-carboxamide + L-glutamate + H(+) [RHEA:24793]
  L-glutamine + H2O = L-glutamate + NH4(+) [RHEA:15889]
Step 6 of 9: imidazoleglycerol-phosphate dehydratase (EC 4.2.1.19). Genes: hisB (CRV04_03430, A0A4Q0XRU5)
  D-erythro-1-(imidazol-4-yl)glycerol 3-phosphate = 3-(imidazol-4-yl)-2-oxopropyl phosphate + H2O [RHEA:11040]
Step 7 of 9: histidinol-phosphate transaminase (EC 2.6.1.9). Genes: hisC (CRV04_11865, A0A4Q0XPX8)
  L-histidinol phosphate + 2-oxoglutarate = 3-(imidazol-4-yl)-2-oxopropyl phosphate + L-glutamate [RHEA:23744]
Step 8 of 9: histidinol-phosphatase (EC 3.1.3.15). Genes: CRV04_08985 (A0A4Q0XSH4)
  L-histidinol phosphate + H2O = L-histidinol + phosphate [RHEA:14465]
Step 9 of 9: histidinol dehydrogenase (EC 1.1.1.23). Genes: hisD (CRV04_07140, A0A4V1LNX9)
  L-histidinol + 2 NAD(+) + H2O = L-histidine + 2 NADH + 3 H(+) [RHEA:20641]

Pathway: L-histidine biosynthesis (amino-acid biosynthesis) in Candidatus Marinarcus aquaticus.
